L-leucine biosynthesis in Vagococcus martis

Class: Amino-acid biosynthesis. Proteins placed by automatic annotation (unreviewed entries).

Sub-pathway: L-leucine from 3-methyl-2-oxobutanoate
Step 1 of 4: 2-isopropylmalate synthase (EC 2.3.3.13). Genes: leuA (BW731_06910, A0A1V4DHF6)
  3-methyl-2-oxobutanoate + acetyl-CoA + H2O = (2S)-2-isopropylmalate + CoA + H(+) [RHEA:21524]
Step 2 of 4: 3-isopropylmalate dehydratase (EC 4.2.1.33). Genes: leuD (BW731_06925, A0A1V4DHJ5), leuC (BW731_06920, A0A1V4DI66)
  (2R,3S)-3-isopropylmalate = (2S)-2-isopropylmalate [RHEA:32287]
Step 3 of 4: 3-isopropylmalate dehydrogenase (EC 1.1.1.85). Genes: leuB (BW731_06915, A0A1V4DHC8)
  (2R,3S)-3-isopropylmalate + NAD(+) = 4-methyl-2-oxopentanoate + CO2 + NADH [RHEA:32271]
Step 4 of 4: branched-chain-amino-acid transaminase (EC 2.6.1.42). Genes: BW731_03735 (A0A1V4DFS7)
  L-leucine + 2-oxoglutarate = 4-methyl-2-oxopentanoate + L-glutamate [RHEA:18321]
  L-valine + 2-oxoglutarate = 3-methyl-2-oxobutanoate + L-glutamate [RHEA:24813]
  L-isoleucine + 2-oxoglutarate = (S)-3-methyl-2-oxopentanoate + L-glutamate [RHEA:24801]
